MapMan bin: Lipid metabolism > glycerolipid biosynthesis > phosphatidylethanolamine > mitochondrial phosphatidylserine decarboxylation pathway > membrane juxtaposition-dependent route > MICOS complex > component Mic10
Species: Sorghum bicolor
Database: MapMan bin assignment (PLAZA 5.0)
Identifier: 5.2.4.3.2.1.2
Parent bin: Lipid metabolism > glycerolipid biosynthesis > phosphatidylethanolamine > mitochondrial phosphatidylserine decarboxylation pathway > membrane juxtaposition-dependent route > MICOS complex

Genes assigned to this bin (1):
- LOC8079648 (uncharacterized LOC8079648)
